# Calcium signaling pathway - Theropithecus gelada (gelada)
KEGG pathway tge04020
Organism: Theropithecus gelada (gelada) (Eukaryotes > Animals > Mammals > Primates)
The steps and any description are KEGG's general ones. This genome's genes are matched to them by orthology.
Class: Environmental Information Processing > Signal transduction

Ca2+ that enters the cell from the outside is a principal source of signal Ca2+. Entry of Ca2+ is driven by the presence of a large electrochemical gradient across the plasma membrane. Cells use this external source of signal Ca2+ by activating various entry channels with widely different properties. The voltage-operated channels (VOCs) are found in excitable cells and generate the rapid Ca2+ fluxes that control fast cellular processes. There are many other Ca2+-entry channels, such as the receptor-operated channels (ROCs), for example the NMDA (N-methyl-D-aspartate) receptors (NMDARs) that respond to glutamate. There also are second-messenger-operated channels (SMOCs) and store-operated channels (SOCs). The other principal source of Ca2+ for signalling is the internal stores that are located primarily in the endoplasmic/sarcoplasmic reticulum (ER/SR), in which inositol-1,4,5-trisphosphate receptors (IP3Rs) or ryanodine receptors (RYRs) regulate the release of Ca2+. The principal activator of these channels is Ca2+ itself and this process of Ca2+-induced Ca2+ release is central to the mechanism of Ca2+ signalling. Various second messengers or modulators also control the release of Ca2+. IP3, which is generated by pathways using different isoforms of phospholipase C (PLCbeta, delta, epsilon, gamma and zeta), regulates the IP3Rs. Cyclic ADP-ribose (cADPR) releases Ca2+ via RYRs. Nicotinic acid adenine dinucleotide phosphate (NAADP) may activate a distinct Ca2+ release mechanism on separate acidic Ca2+ stores. Ca2+ release via the NAADP-sensitive mechanism may also feedback onto either RYRs or IP3Rs. cADPR and NAADP are generated by CD38. This enzyme might be sensitive to the cellular metabolism, as ATP and NADH inhibit it. The influx of Ca2+ from the environment or release from internal stores causes a very rapid and dramatic increase in cytoplasmic calcium concentration, which has been widely exploited for signal transduction. Some proteins, such as troponin C (TnC) involved in muscle contraction, directly bind to and sense Ca2+. However, in other cases Ca2+ is sensed through intermediate calcium sensors such as calmodulin (CALM).

Interactions and regulation (reference wiring, genes placed by orthology)
  Key: -> activation, -| inhibition, => induced expression, =| repressed expression, --- binding, -+- dissociation, ..> indirect effect, -/- lost interaction, ... state change.
  SLC8A1/SLC8A2/SLC8A3 is linked to Sodium cation and Calcium cation (relation type not given)
  Calcium cation is linked to PLCD3/PLCD1/PLCD4 and MCU (relation type not given)
  PLCD3/PLCD1/PLCD4 is linked to ITPR1/ITPR2/ITPR3 via D-myo-Inositol 1,4,5-trisphosphate
  PLCD3/PLCD1/PLCD4 is linked to PRKCA/PRKCB/PRKCG via Diacylglycerol
  ITPR1/ITPR2/ITPR3 is linked to Calcium cation (relation type not given)
  PRKCA/PRKCB/PRKCG is linked to Calcium cation (relation type not given)
  CHRM1 group (CHRM1, CHRM3, CHRM5, ADRB1, ADRB2, ADRB3, DRD1, HRH2, HTR4, HTR5A, HTR6, HTR7, ADORA2A, ADORA2B, DRD5, 112617130 [HTR5], 112617173 [HTR5]) -> GNAS/GNAL/112632630 [GNAS]
  GNAS/GNAL/112632630 [GNAS] -> ADCY1 group (ADCY1, ADCY2, ADCY3, ADCY4, ADCY7, ADCY8, ADCY9)
  ADCY1 group is linked to PRKACG/PRKACA/PRKACB via 3',5'-Cyclic AMP
  PRKACG/PRKACA/PRKACB -| PLN (phosphorylation)
  PLN -| ATP2A3/ATP2A1/ATP2A2
  ATP2A3/ATP2A1/ATP2A2 is linked to Calcium cation (relation type not given)
  ATP2B3 group (ATP2B3, ATP2B2, ATP2B4, ATP2B1) is linked to Calcium cation (relation type not given)
  STIM1/STIM2 -> ORAI1/ORAI2/ORAI3
  ORAI1/ORAI2/ORAI3 is linked to Calcium cation (relation type not given)
  SLN group (SLN, MRLN, ARLN, ERLN) -| ATP2A3/ATP2A1/ATP2A2
  The complex of VDAC1/VDAC2/VDAC3 + PPIF + SLC25A5 group (SLC25A5, SLC25A6, SLC25A4, SLC25A31, 112611402 [SLC25A4S]) is linked to Calcium cation (relation type not given)
  TNNC1/TNNC2 is linked to Calcium cation (relation type not given)
  CACNA1C group (CACNA1C, CACNA1D, CACNA1F, CACNA1S) is linked to Calcium cation (relation type not given)
  CACNA1C group -> RYR1/RYR2/RYR3
  RYR1/RYR2/RYR3 is linked to Calcium cation (relation type not given)
  CACNA1A/CACNA1B/CACNA1E is linked to Calcium cation (relation type not given)
  CACNA1G/CACNA1H/CACNA1I is linked to Calcium cation (relation type not given)
  CHRNA7 group (CHRNA7, GRIN1, GRIN2A, GRIN2B, GRIN2C, GRIN2D, GRIN3A, GRIN3B, P2RX1, P2RX2, P2RX3, P2RX4, P2RX5, P2RX6, P2RX7) is linked to Calcium cation (relation type not given)
  HRC --- TRDN
  HRC --- ATP2A3/ATP2A1/ATP2A2
  PHKG2 group (PHKG2, PHKG1, PHKB, PHKA1, PHKA2) --- CALML6 group (CALML6, CALM3, CALML4, CALM1, CALML3, CALML5, CALM2, 112631384 [CALM])
  CALML6 group -> MYLK3 group (MYLK3, MYLK, MYLK4, MYLK2); PDE1C/PDE1B/PDE1A; ADCY1/ADCY3/ADCY8
  CALML6 group is linked to Calcium cation (relation type not given)
  CALML6 group --- NOS1/NOS2/NOS3
  PPP3CA group (PPP3CA, PPP3CC, PPP3CB, PPP3R1, PPP3R2) --- CALML6 group
  PPP3CA group -> NFATC2/NFATC3/NFATC4; TFEB (dephosphorylation)
  CAMK1 group (CAMK1, CAMK1G, CAMK1D, CAMK2B, CAMK2D, CAMK2A, CAMK2G, CAMK4) --- CALML6 group
  EGF group (EGF, TGFA, PDGFA, PDGFB, PDGFD, PDGFC, FGF1, FGF2, FGF4, FGF3, FGF9, FGF22, FGF16, FGF5, FGF18, FGF10, FGF7, FGF17, FGF20, FGF8, FGF6, FGF19, FGF21, FGF23, VEGFA, VEGFB, VEGFD, VEGFC, NGF, HGF, MST1, GDNF) -> EGFR group (EGFR, ERBB2, ERBB3, ERBB4, PDGFRA, PDGFRB, FGFR1, FGFR2, FGFR3, FGFR4, FLT1, FLT4, KDR, NTRK1, NTRK2, NTRK3, MET, MST1R, RET)
  EGFR group -> PLCG1/PLCG2
  PLCG1/PLCG2 is linked to ITPR1/ITPR2/ITPR3 via D-myo-Inositol 1,4,5-trisphosphate
  PLCG1/PLCG2 is linked to PRKCA/PRKCB/PRKCG via Diacylglycerol
  F2R group (F2R, BDKRB1, BDKRB2, CHRM1, CHRM2, CHRM3, ADRA1A, ADRA1B, ADRA1D, HRH1, HTR2A, HTR2C, HTR2B, AGTR1, GRPR, CCKAR, CCKBR, CXCR4, EDNRA, EDNRB, NTSR1, TACR1, TACR2, TACR3, AVPR1A, AVPR1B, OXTR, LHCGR, PTGER1, PTGER3, PTGFR, TBXA2R, PTAFR, TRHR, LTB4R2, CYSLTR1, CYSLTR2, GRM1, GRM5) -> GNAQ group (GNAQ, GNA11, GNA14, GNA15)
  GNAQ group -> PLCB3 group (PLCB3, PLCB2, PLCB1, PLCB4)
  PLCB3 group is linked to ITPR1/ITPR2/ITPR3 via D-myo-Inositol 1,4,5-trisphosphate
  PLCB3 group is linked to PRKCA/PRKCB/PRKCG via Diacylglycerol
  112620195 [TRBV] group (112620195 [TRBV], 112620205 [TRBV], 112621713 [TRBV], 112621718 [TRBV]) -> PLCG1/PLCG2
  PLCE1 is linked to ITPR1/ITPR2/ITPR3 via D-myo-Inositol 1,4,5-trisphosphate
  PLCE1 is linked to PRKCA/PRKCB/PRKCG via Diacylglycerol
  PLCE1 is linked to 3',5'-Cyclic AMP (relation type not given)
  PLCZ1 is linked to ITPR1/ITPR2/ITPR3 via D-myo-Inositol 1,4,5-trisphosphate
  PLCZ1 is linked to PRKCA/PRKCB/PRKCG via Diacylglycerol
  CASQ1/CASQ2 --- the complex of TRDN + ASPH + RYR1/RYR2/RYR3
  PTK2B is linked to Calcium cation (relation type not given)
  CD38 is linked to RYR1/RYR2/RYR3 via Cyclic ADP-ribose
  CD38 is linked to ATP and NADH (relation type not given)
  CD38 is linked to TPCN1/TPCN2 via Nicotinic acid adenine dinucleotide phosphate
  TPCN1/TPCN2 is linked to Calcium cation (relation type not given)
  SPHK1/SPHK2 is linked to Sphingosine 1-phosphate (relation type not given)
  1-Phosphatidyl-1D-myo-inositol 3,5-bisphosphate is linked to TPCN1/TPCN2 and MCOLN1/MCOLN2/MCOLN3 (relation type not given)
  MCOLN1/MCOLN2/MCOLN3 is linked to Calcium cation (relation type not given)
  ITPKC/ITPKA/ITPKB is linked to Calcium cation (relation type not given)

Genes
  ADCY3 (112604540): adenylate cyclase type 3 isoform X1 [K08043; EC 4.6.1.1]
  TGFA (112604653): protransforming growth factor alpha isoform X1 [K08774]
  PPP3R1 (112604751): calcineurin subunit B type 1 isoform X1 [K06268]
  TACR1 (112604814): substance-P receptor [K04222]
  LHCGR (112604819): lutropin-choriogonadotropic hormone receptor [K04248]
  SLC8A1 (112604879): sodium/calcium exchanger 1 isoform X1 [K05849]
  CHRM1 (112605737): muscarinic acetylcholine receptor M1 [K04129]
  STIM1 (112606262): stromal interaction molecule 1 isoform X1 [K16059]
  HTR6 (112606283): 5-hydroxytryptamine receptor 6 [K04162]
  GRM5 (112606361): metabotropic glutamate receptor 5 [K04604]
  SLN (112606377): sarcolipin [K22642]
  CCKBR (112606555): gastrin/cholecystokinin type B receptor isoform X1 [K04195]
  P2RX3 (112606682): P2X purinoceptor 3 [K05217]
  FGF19 (112606810): fibroblast growth factor 19 [K22603]
  FGF4 (112606831): fibroblast growth factor 4 [K04358]
  PDGFD (112606868): platelet-derived growth factor D isoform X1 [K05450]
  NTRK1 (112607006): high affinity nerve growth factor receptor isoform X1 [K03176; EC 2.7.10.1]
  FGF3 (112607217): fibroblast growth factor 3 [K04358]
  VEGFB (112607256): vascular endothelial growth factor B isoform X1 [K16858]
  TPCN2 (112607288): two pore calcium channel protein 2 [K14077]
  PLCB3 (112607332): 1-phosphatidylinositol 4,5-bisphosphate phosphodiesterase beta-3 isoform X1 [K05858; EC 3.1.4.11]
  AVPR1B (112607764): vasopressin V1b receptor [K04227]
  NTRK2 (112607806): BDNF/NT-3 growth factors receptor isoform X1 [K04360; EC 2.7.10.1]
  GNAQ (112607858): guanine nucleotide-binding protein G(q) subunit alpha [K04634]
  CACNA1B (112607972): LOW QUALITY PROTEIN: voltage-dependent N-type calcium channel subunit alpha-1B [K04849]
  GNA14 (112608036): guanine nucleotide-binding protein subunit alpha-14 [K04636]
  PRKACG (112608183): cAMP-dependent protein kinase catalytic subunit gamma [K04345; EC 2.7.11.11]
  GRIN1 (112608539): glutamate receptor ionotropic, NMDA 1 [K05208]
  NGF (112608614): beta-nerve growth factor [K02582]
  GRIN3A (112608620): glutamate receptor ionotropic, NMDA 3A [K05213]
  PPP3R2 (112608621): calcineurin subunit B type 2 [K06268]
  ERLN (112608874): small integral membrane protein 6 [K26468]
  CACNA1G (112608876): voltage-dependent T-type calcium channel subunit alpha-1G isoform X1 [K04854]
  SPHK1 (112608916): sphingosine kinase 1 isoform X1 [K04718; EC 2.7.1.91]
  ERBB2 (112608971): receptor tyrosine-protein kinase erbB-2 [K05083; EC 2.7.10.1]
  CALML6 (112609174): calmodulin-like protein 6 isoform X1 [K02183]
  GRIN2C (112609260): glutamate receptor ionotropic, NMDA 2C [K05211]
  ADORA2B (112609528): adenosine receptor A2b [K04267]
  P2RX1 (112609630): P2X purinoceptor 1 [K05215]
  PRKCA (112609643): protein kinase C alpha type [K02677; EC 2.7.11.13]
  ATP2A3 (112609647): sarcoplasmic/endoplasmic reticulum calcium ATPase 3 isoform X1 [K05853; EC 7.2.2.10]
  NOS2 (112609895): nitric oxide synthase, inducible [K13241; EC 1.14.13.39]
  P2RX5 (112610170): P2X purinoceptor 5 [K05219]
  PLCD3 (112610393): 1-phosphatidylinositol 4,5-bisphosphate phosphodiesterase delta-3 isoform X1 [K05857; EC 3.1.4.11]
  FGF9 (112610592): fibroblast growth factor 9 [K04358]
  EDNRB (112610739): endothelin receptor type B isoform X1 [K04198]
  FLT1 (112610885): vascular endothelial growth factor receptor 1 isoform X1 [K05096; EC 2.7.10.1]
  CYSLTR2 (112610969): cysteinyl leukotriene receptor 2 [K04323]
  HTR2A (112611173): 5-hydroxytryptamine receptor 2A isoform X1 [K04157]
  GNAL (112611291): guanine nucleotide-binding protein G(olf) subunit alpha isoform X1 [K04633]
  112611402: solute carrier family 25 (mitochondrial adenine nucleotide translocator), member 4/5/6/31 [K05863]
  CHRM3 (112611467): muscarinic acetylcholine receptor M3 [K04131]
  MCOLN1 (112612039): mucolipin-1 [K04992]
  GRIN3B (112612290): glutamate receptor ionotropic, NMDA 3B [K05214]
  FGF22 (112612323): LOW QUALITY PROTEIN: fibroblast growth factor 22 [K04358]
  SPHK2 (112612325): sphingosine kinase 2 isoform X1 [K04718; EC 2.7.1.91]
  ITPKC (112612415): inositol-trisphosphate 3-kinase C [K00911; EC 2.7.1.127]
  CALM3 (112612423): calmodulin-3 isoform X1 [K02183]
  CACNA1A (112612428): voltage-dependent P/Q-type calcium channel subunit alpha-1A isoform X1 [K04344]
  PRKACA (112612552): cAMP-dependent protein kinase catalytic subunit alpha isoform X1 [K04345; EC 2.7.11.11]
  PTGER1 (112612600): prostaglandin E2 receptor EP1 subtype [K04258]
  SLC8A2 (112612765): sodium/calcium exchanger 2 isoform X1 [K05849]
  GNA15 (112612781): guanine nucleotide-binding protein subunit alpha-15 [K04637]
  GRIN2D (112612853): glutamate receptor ionotropic, NMDA 2D [K05212]
  GNA11 (112612879): guanine nucleotide-binding protein subunit alpha-11 isoform X1 [K04635]
  TBXA2R (112612978): thromboxane A2 receptor [K04264]
  HRC (112612981): sarcoplasmic reticulum histidine-rich calcium-binding protein [K23450]
  PRKCG (112613317): protein kinase C gamma type [K19663; EC 2.7.11.13]
  FGF21 (112613542): fibroblast growth factor 21 [K22429]
  RYR1 (112613556): ryanodine receptor 1 isoform X1 [K04961]
  ATP2A1 (112613732): sarcoplasmic/endoplasmic reticulum calcium ATPase 1 isoform X1 [K05853; EC 7.2.2.10]
  PHKG2 (112613788): phosphorylase b kinase gamma catalytic chain, liver/testis isoform isoform X1 [K00871; EC 2.7.11.19]
  ADCY7 (112613998): adenylate cyclase type 7 isoform X1 [K08047; EC 4.6.1.1]
  PLCG2 (112614034): 1-phosphatidylinositol 4,5-bisphosphate phosphodiesterase gamma-2 [K05859; EC 3.1.4.11]
  CACNA1H (112614052): voltage-dependent T-type calcium channel subunit alpha-1H isoform X1 [K04855]
  NFATC3 (112614067): nuclear factor of activated T-cells, cytoplasmic 3 isoform X1 [K17333]
  ORAI3 (112614148): protein orai-3 isoform X1 [K16058]
  PRKCB (112614190): protein kinase C beta type isoform X1 [K19662; EC 2.7.11.13]
  MYLK3 (112614388): myosin light chain kinase 3 isoform X1 [K00907; EC 2.7.11.18]
  ADCY9 (112614524): adenylate cyclase type 9 [K08049; EC 4.6.1.1]
  GRIN2A (112614685): glutamate receptor ionotropic, NMDA 2A isoform X1 [K05209]
  PHKB (112614698): phosphorylase b kinase regulatory subunit beta isoform X1 [K07190]
  CACNA1F (112614995): voltage-dependent L-type calcium channel subunit alpha-1F [K04853]
  ATP2B3 (112615070): plasma membrane calcium-transporting ATPase 3 isoform X1 [K05850; EC 7.2.2.10]
  SLC25A5 (112615397): ADP/ATP translocase 2 isoform X1 [K05863]
  SLC25A6 (112615425): ADP/ATP translocase 3 isoform X1 [K05863]
  PHKA1 (112615464): phosphorylase b kinase regulatory subunit alpha, skeletal muscle isoform isoform X1 [K07190]
  PHKA2 (112615509): phosphorylase b kinase regulatory subunit alpha, liver isoform [K07190]
  HTR2C (112615650): 5-hydroxytryptamine receptor 2C isoform X1 [K04157]
  VEGFD (112615683): vascular endothelial growth factor D [K05449]
  CYSLTR1 (112615917): cysteinyl leukotriene receptor 1 [K04322]
  GRPR (112616084): gastrin-releasing peptide receptor [K04169]
  FGF16 (112616411): fibroblast growth factor 16 [K04358]
  112617130: 5-hydroxytryptamine receptor 5 [K04161]
  112617173: 5-hydroxytryptamine receptor 5 [K04161]
  MST1 (112617368): hepatocyte growth factor-like protein [K23441]
  PTGER3 (112617755): prostaglandin E2 receptor EP3 subtype isoform X1 [K04260]
  TNNC1 (112618209): troponin C, slow skeletal and cardiac muscles [K05865]
  CACNA1D (112618467): voltage-dependent L-type calcium channel subunit alpha-1D isoform X1 [K04851]
  ITPR1 (112618470): inositol 1,4,5-trisphosphate receptor type 1 [K04958]
  CAMK1 (112618667): calcium/calmodulin-dependent protein kinase type 1 isoform X1 [K08794; EC 2.7.11.17]
  AGTR1 (112618692): type-1 angiotensin II receptor isoform X1 [K04166]
  HRH1 (112618735): histamine H1 receptor [K04149]
  PRKACB (112618864): cAMP-dependent protein kinase catalytic subunit beta isoform X1 [K04345; EC 2.7.11.11]
  PLCD1 (112619004): 1-phosphatidylinositol 4,5-bisphosphate phosphodiesterase delta-1 isoform X1 [K05857; EC 3.1.4.11]
  MST1R (112619106): macrophage-stimulating protein receptor isoform X1 [K05100; EC 2.7.10.1]
  ATP2B2 (112619234): plasma membrane calcium-transporting ATPase 2 isoform X1 [K05850; EC 7.2.2.10]
  MYLK (112619273): myosin light chain kinase, smooth muscle isoform X1 [K00907; EC 2.7.11.18]
  OXTR (112619593): oxytocin receptor [K04229]
  PTAFR (112619808): platelet-activating factor receptor [K04279]
  PDGFA (112620011): platelet-derived growth factor subunit A [K04359]
  EGFR (112620091): epidermal growth factor receptor isoform X1 [K04361; EC 2.7.10.1]
  PHKG1 (112620149): phosphorylase b kinase gamma catalytic chain, skeletal muscle/heart isoform isoform X1 [K00871; EC 2.7.11.19]
  112620195: T-cell receptor beta chain V region [K10785]
  112620205: T-cell receptor beta chain V region [K10785]
  NOS3 (112620359): nitric oxide synthase, endothelial isoform X1 [K13242; EC 1.14.13.39]
  ORAI2 (112620430): protein orai-2 isoform X1 [K16057]
  HGF (112620515): hepatocyte growth factor isoform X1 [K05460]
  MET (112620574): hepatocyte growth factor receptor isoform X1 [K05099; EC 2.7.10.1]
  CHRM2 (112620879): muscarinic acetylcholine receptor M2 [K04130]
  HTR5A (112620898): 5-hydroxytryptamine receptor 5A [K04161]
  ADCY1 (112620936): adenylate cyclase type 1 isoform X1 [K08041; EC 4.6.1.1]
  CASQ1 (112620941): calsequestrin-1 [K23468]
  ATP2B4 (112621199): plasma membrane calcium-transporting ATPase 4 isoform X1 [K05850; EC 7.2.2.10]
  PDE1C (112621278): calcium/calmodulin-dependent 3',5'-cyclic nucleotide phosphodiesterase 1C isoform X1 [K13755; EC 3.1.4.17]
  112621713: T-cell receptor beta chain V region [K10785]
  112621718: T-cell receptor beta chain V region [K10785]
  CAMK2B (112621751): calcium/calmodulin-dependent protein kinase type II subunit beta isoform X1 [K04515; EC 2.7.11.17]
  GRM1 (112622646): metabotropic glutamate receptor 1 [K04603]
  VEGFA (112622794): vascular endothelial growth factor A isoform X1 [K05448]
  ITPR3 (112622816): inositol 1,4,5-trisphosphate receptor type 3 [K04960]
  PLN (112622861): cardiac phospholamban [K05852]
  TRDN (112622922): triadin isoform X1 [K23449]
  MYLK4 (112623401): myosin light chain kinase family member 4 [K00907; EC 2.7.11.18]
  TFEB (112623752): transcription factor EB isoform X1 [K15590]
  CAMK2D (112624412): calcium/calmodulin-dependent protein kinase type II subunit delta isoform X1 [K04515; EC 2.7.11.17]
  TACR3 (112624445): neuromedin-K receptor [K04224]
  CD38 (112624454): ADP-ribosyl cyclase/cyclic ADP-ribose hydrolase 1 [K01242; EC 3.2.2.6, 2.4.99.20]
  KDR (112624522): vascular endothelial growth factor receptor 2 [K05098; EC 2.7.10.1]
  PPP3CA (112624557): serine/threonine-protein phosphatase 2B catalytic subunit alpha isoform isoform X1 [K04348; EC 3.1.3.16]
  DRD5 (112624598): D(1B) dopamine receptor [K05840]
  EGF (112624610): pro-epidermal growth factor isoform X1 [K04357]
  FGF2 (112624619): fibroblast growth factor 2 [K18497]
  SLC25A4 (112624771): ADP/ATP translocase 1 isoform X1 [K05863]
  SLC25A31 (112624782): ADP/ATP translocase 4 [K05863]
  FGF5 (112624795): fibroblast growth factor 5 isoform X1 [K04358]
  CACNA1E (112624796): voltage-dependent R-type calcium channel subunit alpha-1E isoform X1 [K04852]
  EDNRA (112625061): endothelin-1 receptor isoform X1 [K04197]
  PDGFRA (112625154): platelet-derived growth factor receptor alpha isoform X1 [K04363; EC 2.7.10.1]
  STIM2 (112625191): stromal interaction molecule 2 isoform X1 [K18196]
  FGFR3 (112625207): fibroblast growth factor receptor 3 isoform X1 [K05094; EC 2.7.10.1]
  CCKAR (112625257): cholecystokinin receptor type A [K04194]
  ARLN (112625319): uncharacterized protein C4orf3 homolog [K26467]
  PDGFC (112625330): platelet-derived growth factor C [K05450]
  VEGFC (112625469): vascular endothelial growth factor C isoform X1 [K05449]
  VDAC1 (112625752): voltage-dependent anion-selective channel protein 1 [K05862]
  CAMK2A (112625819): calcium/calmodulin-dependent protein kinase type II subunit alpha isoform X1 [K04515; EC 2.7.11.17]
  CACNA1S (112625837): voltage-dependent L-type calcium channel subunit alpha-1S [K04857]
  ADCY2 (112625956): adenylate cyclase type 2 [K08042; EC 4.6.1.1]
  FGFR4 (112625972): fibroblast growth factor receptor 4 [K05095; EC 2.7.10.1]
  CAMK4 (112626099): calcium/calmodulin-dependent protein kinase type IV isoform X1 [K05869; EC 2.7.11.17]
  PDGFRB (112626117): platelet-derived growth factor receptor beta isoform X1 [K05089; EC 2.7.10.1]
  FLT4 (112626121): vascular endothelial growth factor receptor 3 isoform X1 [K05097; EC 2.7.10.1]
  FGF1 (112626218): fibroblast growth factor 1 isoform X1 [K18496]
  ADRB2 (112626221): beta-2 adrenergic receptor [K04142]
  CAMK1G (112626293): calcium/calmodulin-dependent protein kinase type 1G [K08794; EC 2.7.11.17]
  HTR4 (112626315): 5-hydroxytryptamine receptor 4 isoform X1 [K04160]
  FGF18 (112626373): fibroblast growth factor 18 [K04358]
  FGF10 (112626403): fibroblast growth factor 10 [K04358]
  DRD1 (112626503): D(1A) dopamine receptor [K04144]
  HRH2 (112626543): histamine H2 receptor isoform X1 [K04150]
  F2R (112626605): proteinase-activated receptor 1 isoform X1 [K03914]
  ADRA1B (112626945): alpha-1B adrenergic receptor [K04136]
  GDNF (112627143): glial cell line-derived neurotrophic factor isoform X1 [K05452]
  CASQ2 (112627237): calsequestrin-2 isoform X1 [K23445]
  CALML4 (112627411): LOW QUALITY PROTEIN: calmodulin-like protein 4 [K02183]
  PLCB2 (112627584): 1-phosphatidylinositol 4,5-bisphosphate phosphodiesterase beta-2 isoform X1 [K05858; EC 3.1.4.11]
  CHRNA7 (112627602): neuronal acetylcholine receptor subunit alpha-7 isoform X1 [K04809]
  RYR3 (112627661): ryanodine receptor 3 isoform X1 [K04963]
  CHRM5 (112627662): muscarinic acetylcholine receptor M5 [K04133]
  ITPKA (112627716): inositol-trisphosphate 3-kinase A [K00911; EC 2.7.1.127]
  FGF7 (112628041): fibroblast growth factor 7 isoform X1 [K04358]
  CALM1 (112628492): calmodulin-1 isoform X1 [K02183]
  NFATC4 (112628637): nuclear factor of activated T-cells, cytoplasmic 4 isoform X1 [K17334]
  SLC8A3 (112628706): sodium/calcium exchanger 3 isoform X1 [K05849]
  NTRK3 (112629228): NT-3 growth factor receptor isoform X1 [K05101; EC 2.7.10.1]
  BDKRB2 (112629415): B2 bradykinin receptor isoform X1 [K03916]
  BDKRB1 (112629416): B1 bradykinin receptor isoform X1 [K03915]
  ADCY4 (112629482): adenylate cyclase type 4 [K08044; EC 4.6.1.1]
  LTB4R2 (112629485): leukotriene B4 receptor 2 [K04297]
  ASPH (112629696): aspartyl/asparaginyl beta-hydroxylase isoform X1 [K00476; EC 1.14.11.16]
  FGFR1 (112629744): fibroblast growth factor receptor 1 isoform X1 [K04362; EC 2.7.10.1]
  VDAC3 (112629914): voltage-dependent anion-selective channel protein 3 isoform X1 [K15041]
  ADRA1A (112630076): alpha-1A adrenergic receptor isoform X1 [K04135]
  PTK2B (112630290): protein-tyrosine kinase 2-beta isoform X1 [K05871; EC 2.7.10.2]
  ADCY8 (112630332): adenylate cyclase type 8 isoform X1 [K08048; EC 4.6.1.1]
  FGF17 (112630377): fibroblast growth factor 17 isoform X1 [K04358]
  ADRB3 (112630416): LOW QUALITY PROTEIN: beta-3 adrenergic receptor [K04143]
  PPP3CC (112630471): serine/threonine-protein phosphatase 2B catalytic subunit gamma isoform isoform X1 [K04348; EC 3.1.3.16]
  FGF20 (112630484): fibroblast growth factor 20 [K04358]
  TRHR (112630576): thyrotropin-releasing hormone receptor [K04282]
  VDAC2 (112631163): voltage-dependent anion-selective channel protein 2 isoform X1 [K15040]
  PPIF (112631173): peptidyl-prolyl cis-trans isomerase F, mitochondrial [K09565; EC 5.2.1.8]
  TACR2 (112631175): substance-K receptor isoform X1 [K04223]
  CAMK2G (112631191): calcium/calmodulin-dependent protein kinase type II subunit gamma isoform X1 [K04515; EC 2.7.11.17]
  MCU (112631360): calcium uniporter protein, mitochondrial isoform X1 [K20858]
  PLCE1 (112631367): 1-phosphatidylinositol 4,5-bisphosphate phosphodiesterase epsilon-1 isoform X1 [K05860; EC 3.1.4.11]
  112631384: calmodulin [K02183]
  PPP3CB (112631469): serine/threonine-protein phosphatase 2B catalytic subunit beta isoform isoform X1 [K04348; EC 3.1.3.16]
  RET (112631475): proto-oncogene tyrosine-protein kinase receptor Ret [K05126; EC 2.7.10.1]
  FGFR2 (112631500): fibroblast growth factor receptor 2 isoform X1 [K05093; EC 2.7.10.1]
  CALML3 (112631589): calmodulin-like protein 3 [K02183]
  HTR7 (112631715): 5-hydroxytryptamine receptor 7 isoform X1 [K04163]
  ADRB1 (112631736): beta-1 adrenergic receptor [K04141]
  CAMK1D (112631767): calcium/calmodulin-dependent protein kinase type 1D isoform X1 [K08794; EC 2.7.11.17]
  FGF8 (112631781): fibroblast growth factor 8 isoform X1 [K04358]
  CALML5 (112631867): calmodulin-like protein 5 [K02183]
  MRLN (112631893): myoregulin [K22643]
  MCOLN3 (112632130): mucolipin-3 isoform X1 [K04994]
  GNAS (112632629): guanine nucleotide-binding protein G(s) subunit alpha isoforms XLas isoform X1 [K04632]
  112632630: guanine nucleotide-binding protein G(s) subunit alpha [K04632]
  TNNC2 (112632695): troponin C, skeletal muscle isoform X1 [K12042]
  PLCG1 (112632711): 1-phosphatidylinositol 4,5-bisphosphate phosphodiesterase gamma-1 [K01116; EC 3.1.4.11]
  P2RX6 (112632790): P2X purinoceptor 6 isoform X1 [K05221]
  NFATC2 (112632883): nuclear factor of activated T-cells, cytoplasmic 2 isoform X1 [K17332]
  CACNA1I (112632965): voltage-dependent T-type calcium channel subunit alpha-1I [K04856]
  PLCB1 (112633067): 1-phosphatidylinositol 4,5-bisphosphate phosphodiesterase beta-1 isoform X1 [K05858; EC 3.1.4.11]
  PDGFB (112633086): platelet-derived growth factor subunit B [K17386]
  PLCB4 (112633206): 1-phosphatidylinositol 4,5-bisphosphate phosphodiesterase beta-4 isoform X1 [K05858; EC 3.1.4.11]
  MYLK2 (112633275): myosin light chain kinase 2, skeletal/cardiac muscle [K00907; EC 2.7.11.18]
  NTSR1 (112633408): neurotensin receptor type 1 [K04211]
  ADRA1D (112633462): alpha-1D adrenergic receptor [K04137]
  ADORA2A (112633739): adenosine receptor A2a [K04266]
  ATP2A2 (112633960): sarcoplasmic/endoplasmic reticulum calcium ATPase 2 isoform X1 [K05853; EC 7.2.2.10]
  CACNA1C (112634000): voltage-dependent L-type calcium channel subunit alpha-1C isoform X1 [K04850]
  ATP2B1 (112634345): plasma membrane calcium-transporting ATPase 1 [K05850; EC 7.2.2.10]
  RYR2 (112634420): ryanodine receptor 2 [K04962]
  ITPR2 (112634518): inositol 1,4,5-trisphosphate receptor type 2 [K04959]
  NOS1 (112634545): nitric oxide synthase, brain [K13240; EC 1.14.13.39]
  ERBB3 (112634585): receptor tyrosine-protein kinase erbB-3 [K05084; EC 2.7.10.1]
  ORAI1 (112634597): calcium release-activated calcium channel protein 1 isoform X1 [K16056]
  TPCN1 (112634637): two pore calcium channel protein 1 isoform X1 [K16896]
  MCOLN2 (112634649): mucolipin-2 isoform X1 [K04993]
  PLCZ1 (112634666): 1-phosphatidylinositol 4,5-bisphosphate phosphodiesterase zeta-1 isoform X1 [K05861; EC 3.1.4.11]
  GRIN2B (112634692): glutamate receptor ionotropic, NMDA 2B [K05210]
  AVPR1A (112634943): vasopressin V1a receptor isoform X1 [K04226]
  P2RX2 (112634976): P2X purinoceptor 2 [K05216]
  PTGFR (112635016): prostaglandin F2-alpha receptor [K04262]
  PDE1B (112635120): calcium/calmodulin-dependent 3',5'-cyclic nucleotide phosphodiesterase 1B isoform X1 [K13755; EC 3.1.4.17]
  P2RX4 (112635290): P2X purinoceptor 4 isoform X1 [K05218]
  FGF23 (112635291): fibroblast growth factor 23 [K22428]
  FGF6 (112635323): fibroblast growth factor 6 [K04358]
  P2RX7 (112635339): P2X purinoceptor 7 isoform X1 [K05220]
  ITPKB (112635665): inositol-trisphosphate 3-kinase B [K00911; EC 2.7.1.127]
  PDE1A (112635932): calcium/calmodulin-dependent 3',5'-cyclic nucleotide phosphodiesterase 1A isoform X1 [K13755; EC 3.1.4.17]
  PLCD4 (112636253): 1-phosphatidylinositol 4,5-bisphosphate phosphodiesterase delta-4 [K05857; EC 3.1.4.11]
  CXCR4 (112636377): LOW QUALITY PROTEIN: C-X-C chemokine receptor type 4 [K04189]
  ERBB4 (112636548): receptor tyrosine-protein kinase erbB-4 isoform X1 [K05085; EC 2.7.10.1]
  HTR2B (112636750): 5-hydroxytryptamine receptor 2B isoform X1 [K04157]
  CALM2 (112636897): calmodulin-2 isoform X1 [K02183]

Compounds on the reference map, across all species
ATP; NADH; Calcium cation; Diacylglycerol; 3',5'-Cyclic AMP; D-myo-Inositol 1,4,5-trisphosphate; Sodium cation; Sphingosine 1-phosphate; 1-Phosphatidyl-1D-myo-inositol 3,5-bisphosphate; Cyclic ADP-ribose; Nicotinic acid adenine dinucleotide phosphate

Related pathways
  MAPK signaling pathway; Phosphatidylinositol signaling system; Apoptosis; Long-term potentiation; Long-term depression
